# Tcp11
Organism: Rattus norvegicus (translated from human by orthology)
Identifier: Q5XI00
Protein name: T-complex protein 11 homolog

Regulation collected from pathway and interaction resources:
1. A0A0G2JSI8 regulates transcription of Tcp11 [HTRIdb; PMID 20610535]
2. Binding partners, no direction known: Ikbkg [InnateDB, Lit-BM-17; PMID 20098747]